# Purine metabolism - Haloprofundus sp. MHR1
KEGG pathway halm00230
Organism: Haloprofundus sp. MHR1 (Prokaryotes > Archaea > Methanobacteriota > Haloprofundus)
The steps and any description are KEGG's general ones. This genome's genes are matched to them by orthology.
Class: Metabolism > Nucleotide metabolism

De novo purine biosynthesis, PRPP + glutamine => IMP (module M00048, complete in this genome):
(1) 5-Phospho-alpha-D-ribose 1-diphosphate + L-Glutamine => 5-Phosphoribosylamine. 5-Phosphoribosylamine + Diphosphate + L-Glutamate <=> L-Glutamine + 5-Phospho-alpha-D-ribose 1-diphosphate + H2O (R01072, EC 2.4.2.14). Catalysed by amidophosphoribosyltransferase: purF (FCF25_05365).
(2) 5-Phosphoribosylamine => 5'-Phosphoribosylglycinamide. ATP + 5-Phosphoribosylamine + Glycine <=> ADP + Orthophosphate + 5'-Phosphoribosylglycinamide (R04144, EC 6.3.4.13). Catalysed by phosphoribosylamine---glycine ligase: purD (FCF25_15225).
(3) 5'-Phosphoribosylglycinamide => 5'-Phosphoribosyl-N-formylglycinamide. 10-Formyltetrahydrofolate + 5'-Phosphoribosylglycinamide <=> Tetrahydrofolate + 5'-Phosphoribosyl-N-formylglycinamide (R04325, EC 2.1.2.2). Catalysed by phosphoribosylglycinamide/phosphoribosylaminoimidazolecarboxamide formyltransferase: purH (FCF25_11715).
(4) 5'-Phosphoribosyl-N-formylglycinamide => 2-(Formamido)-N1-(5'-phosphoribosyl)acetamidine. ATP + 5'-Phosphoribosyl-N-formylglycinamide + L-Glutamine + H2O <=> ADP + Orthophosphate + 2-(Formamido)-N1-(5'-phosphoribosyl)acetamidine + L-Glutamate (R04463, EC 6.3.5.3). Catalysed by phosphoribosylformylglycinamidine synthase subunit PurS: purS (FCF25_02450); phosphoribosylformylglycinamidine synthase subunit PurQ / glutaminase: purQ (FCF25_02445); phosphoribosylformylglycinamidine synthase subunit PurL: purL (FCF25_12070).
(5) 2-(Formamido)-N1-(5'-phosphoribosyl)acetamidine => Aminoimidazole ribotide. ATP + 2-(Formamido)-N1-(5'-phosphoribosyl)acetamidine <=> ADP + Orthophosphate + Aminoimidazole ribotide (R04208, EC 6.3.3.1). Catalysed by phosphoribosylformylglycinamidine cyclo-ligase: FCF25_14715.
(6) Aminoimidazole ribotide => 5-Carboxyamino-1-(5-phospho-D-ribosyl)imidazole. ATP + Aminoimidazole ribotide + HCO3- <=> ADP + Orthophosphate + 5-Carboxyamino-1-(5-phospho-D-ribosyl)imidazole (R07404, EC 6.3.4.18). Catalysed by 5-(carboxyamino)imidazole ribonucleotide synthase: FCF25_12660.
(7) 5-Carboxyamino-1-(5-phospho-D-ribosyl)imidazole <=> 1-(5-Phospho-D-ribosyl)-5-amino-4-imidazolecarboxylate (R07405, EC 5.4.99.18). Catalysed by 5-(carboxyamino)imidazole ribonucleotide mutase: purE (FCF25_12655).
(8) 1-(5-Phospho-D-ribosyl)-5-amino-4-imidazolecarboxylate <=> 1-(5'-Phosphoribosyl)-5-amino-4-(N-succinocarboxamide)-imidazole. ATP + 1-(5-Phospho-D-ribosyl)-5-amino-4-imidazolecarboxylate + L-Aspartate <=> ADP + Orthophosphate + 1-(5'-Phosphoribosyl)-5-amino-4-(N-succinocarboxamide)-imidazole (R04591, EC 6.3.2.6). Catalysed by phosphoribosylaminoimidazole-succinocarboxamide synthase: FCF25_02460.
(9) 1-(5'-Phosphoribosyl)-5-amino-4-(N-succinocarboxamide)-imidazole <=> 1-(5'-Phosphoribosyl)-5-amino-4-imidazolecarboxamide. 1-(5'-Phosphoribosyl)-5-amino-4-(N-succinocarboxamide)-imidazole <=> Fumarate + 1-(5'-Phosphoribosyl)-5-amino-4-imidazolecarboxamide (R04559, EC 4.3.2.2). Catalysed by adenylosuccinate lyase: purB (FCF25_11710).
(10) 1-(5'-Phosphoribosyl)-5-amino-4-imidazolecarboxamide => 1-(5'-Phosphoribosyl)-5-formamido-4-imidazolecarboxamide. 10-Formyltetrahydrofolate + 1-(5'-Phosphoribosyl)-5-amino-4-imidazolecarboxamide <=> Tetrahydrofolate + 1-(5'-Phosphoribosyl)-5-formamido-4-imidazolecarboxamide (R04560, EC 2.1.2.3). Catalysed by phosphoribosylglycinamide/phosphoribosylaminoimidazolecarboxamide formyltransferase: purH.
(11) 1-(5'-Phosphoribosyl)-5-formamido-4-imidazolecarboxamide <=> IMP. IMP + H2O <=> 1-(5'-Phosphoribosyl)-5-formamido-4-imidazolecarboxamide (R01127, EC 3.5.4.10). Catalysed by IMP cyclohydrolase: FCF25_06710.

Adenine ribonucleotide biosynthesis, IMP => ADP,ATP (module M00049, complete in this genome):
(1) IMP => N6-(1,2-Dicarboxyethyl)-AMP. GTP + IMP + L-Aspartate <=> GDP + Orthophosphate + N6-(1,2-Dicarboxyethyl)-AMP (R01135, EC 6.3.4.4). Catalysed by adenylosuccinate synthase: FCF25_12860.
(2) N6-(1,2-Dicarboxyethyl)-AMP => AMP. N6-(1,2-Dicarboxyethyl)-AMP <=> Fumarate + AMP (R01083, EC 4.3.2.2). Catalysed by adenylosuccinate lyase: purB.
(3) AMP <=> ADP. ATP + AMP <=> 2 ADP (R00127, EC 2.7.4.3). Catalysed by adenylate kinase: FCF25_04010; adenylate kinase: FCF25_13090.
(4) ADP <=> ATP. ATP + NDP <=> ADP + Nucleoside triphosphate (R00331, EC 2.7.4.6). Catalysed by nucleoside-diphosphate kinase: FCF25_05230.

Deoxyribonucleotide biosynthesis, ADP/GDP/CDP/UDP => dATP/dGTP/dCTP/dUTP (module M00053, complete in this genome):
(1) ADP => dADP. dADP + Thioredoxin disulfide + H2O <=> Thioredoxin + ADP (R02017, EC 1.17.4.1). Catalysed by ribonucleoside-diphosphate reductase alpha chain: FCF25_03235, FCF25_06870; ribonucleoside-diphosphate reductase beta chain: FCF25_06875.
(2) dADP <=> dATP. ATP + dADP <=> ADP + dATP (R01137, EC 2.7.4.6). Catalysed by nucleoside-diphosphate kinase: FCF25_05230.
(3) New starting compound: GDP => dGDP. dGDP + Thioredoxin disulfide + H2O <=> GDP + Thioredoxin (R02019, EC 1.17.4.1). Catalysed by ribonucleoside-diphosphate reductase alpha chain: FCF25_03235, FCF25_06870; ribonucleoside-diphosphate reductase beta chain: FCF25_06875.
(4) dGDP <=> dGTP. ATP + dGDP <=> ADP + dGTP (R01857, EC 2.7.4.6). Catalysed by nucleoside-diphosphate kinase: FCF25_05230.
(5) New starting compound: CDP => dCDP. dCDP + Thioredoxin disulfide + H2O <=> Thioredoxin + CDP (R02024, EC 1.17.4.1). Catalysed by ribonucleoside-diphosphate reductase alpha chain: FCF25_03235, FCF25_06870; ribonucleoside-diphosphate reductase beta chain: FCF25_06875.
(6) dCDP => dCTP. ATP + dCDP <=> ADP + dCTP (R02326, EC 2.7.4.6). Catalysed by nucleoside-diphosphate kinase: FCF25_05230.
(7) New starting compound: UDP => dUDP. dUDP + Thioredoxin disulfide + H2O <=> Thioredoxin + UDP (R02018, EC 1.17.4.1). Catalysed by ribonucleoside-diphosphate reductase alpha chain: FCF25_03235, FCF25_06870; ribonucleoside-diphosphate reductase beta chain: FCF25_06875.
(8) dUDP => dUTP. ATP + dUDP <=> ADP + dUTP (R02331, EC 2.7.4.6). Catalysed by nucleoside-diphosphate kinase: FCF25_05230.

Guanine ribonucleotide biosynthesis, IMP => GDP,GTP (module M00050, partly present):
(1) IMP => Xanthosine 5'-phosphate. IMP + NAD+ + H2O <=> Xanthosine 5'-phosphate + NADH + H+ (R01130, EC 1.1.1.205). Catalysed by IMP dehydrogenase: guaB (FCF25_13000).
(2) Xanthosine 5'-phosphate => GMP. ATP + Xanthosine 5'-phosphate + Ammonia <=> AMP + Diphosphate + GMP (R01230, EC 6.3.5.2). Catalysed by GMP synthase (glutamine-hydrolysing): guaA (FCF25_02700), FCF25_07770. Alternatively: ATP + Xanthosine 5'-phosphate + L-Glutamine + H2O <=> AMP + Diphosphate + GMP + L-Glutamate (R01231, EC 6.3.5.2). Catalysed by GMP synthase (glutamine-hydrolysing): guaA, FCF25_07770.
(3) GMP <=> GDP. Reaction R00332. No gene is listed for this step.
(4) GDP <=> GTP. ATP + GDP <=> ADP + GTP (R00330, EC 2.7.4.6). Catalysed by nucleoside-diphosphate kinase: FCF25_05230.

Further reactions:
- IMP => Inosine. IMP + H2O <=> Inosine + Orthophosphate (R01126, EC 3.1.3.5). Catalysed by 5'/3'-nucleotidase: surE (FCF25_10670), surE (FCF25_14085); 5'-nucleotidase / UDP-sugar diphosphatase: FCF25_06980.
- AMP => Adenosine. AMP + H2O <=> Adenosine + Orthophosphate (R00183, EC 3.1.3.5). Catalysed by 5'/3'-nucleotidase: surE; 5'-nucleotidase / UDP-sugar diphosphatase: FCF25_06980.
- GMP => Guanosine. GMP + H2O <=> Guanosine + Orthophosphate (R01227, EC 3.1.3.5). Catalysed by 5'/3'-nucleotidase: surE; 5'-nucleotidase / UDP-sugar diphosphatase: FCF25_06980.
- Guanosine <=> Guanine. Guanosine + Orthophosphate <=> Guanine + alpha-D-Ribose 1-phosphate (R02147, EC 2.4.2.15). Catalysed by guanosine phosphorylase: FCF25_02905.
- D-Ribose 5-phosphate => 5-Phospho-alpha-D-ribose 1-diphosphate. ATP + D-Ribose 5-phosphate <=> AMP + 5-Phospho-alpha-D-ribose 1-diphosphate (R01049, EC 2.7.6.1). Catalysed by ribose-phosphate pyrophosphokinase: prs (FCF25_07840).
- 1-(5'-Phosphoribosyl)-5-amino-4-imidazolecarboxamide <=> 5-Amino-4-imidazolecarboxyamide. 1-(5'-Phosphoribosyl)-5-amino-4-imidazolecarboxamide + Diphosphate <=> 5-Amino-4-imidazolecarboxyamide + 5-Phospho-alpha-D-ribose 1-diphosphate (R04378, EC 2.4.2.7). Catalysed by adenine phosphoribosyltransferase: FCF25_11910.
- dAMP <=> dADP. ATP + dAMP <=> ADP + dADP (R01547, EC 2.7.4.3). Catalysed by adenylate kinase: FCF25_04010; adenylate kinase: FCF25_13090.
- dAMP <=> Deoxyadenosine. dAMP + H2O <=> Deoxyadenosine + Orthophosphate (R02088, EC 3.1.3.5). Catalysed by 5'/3'-nucleotidase: surE; 5'-nucleotidase / UDP-sugar diphosphatase: FCF25_06980.
- AMP <=> Adenine. AMP + Diphosphate <=> Adenine + 5-Phospho-alpha-D-ribose 1-diphosphate (R00190, EC 2.4.2.7). Catalysed by adenine phosphoribosyltransferase: FCF25_11910.
- Xanthosine 5'-phosphate => Xanthosine. Xanthosine 5'-phosphate + H2O <=> Xanthosine + Orthophosphate (R02719, EC 3.1.3.5). Catalysed by 5'/3'-nucleotidase: surE; 5'-nucleotidase / UDP-sugar diphosphatase: FCF25_06980.
- ADP => P1,P4-Bis(5'-adenosyl)tetraphosphate. ADP + ATP <=> Orthophosphate + P1,P4-Bis(5'-adenosyl)tetraphosphate (R00126, EC 2.7.7.53). Catalysed by ATP adenylyltransferase: FCF25_02835.
- ATP => 3',5'-Cyclic AMP. ATP <=> 3',5'-Cyclic AMP + Diphosphate (R00089, EC 4.6.1.1). Catalysed by adenylate cyclase, class 2: cyaB (FCF25_15175).
- 3',5'-Cyclic AMP => AMP. 3',5'-Cyclic AMP + H2O <=> AMP (R00191, EC 3.1.4.53). Catalysed by 3',5'-cyclic-AMP phosphodiesterase: FCF25_10100.
- dGTP => dGMP. dGTP + H2O <=> dGMP + Diphosphate (R01855, EC 3.6.1.-). Catalysed by XTP/dITP diphosphohydrolase: FCF25_00895.
- dGMP <=> Deoxyguanosine. dGMP + H2O <=> Deoxyguanosine + Orthophosphate (R01968, EC 3.1.3.5). Catalysed by 5'/3'-nucleotidase: surE; 5'-nucleotidase / UDP-sugar diphosphatase: FCF25_06980.
- N6-Succino-2-amino-2'-deoxyadenylate => dZMP. N6-Succino-2-amino-2'-deoxyadenylate <=> dZMP + Fumarate (R12851, EC 4.3.2.2). Catalysed by adenylosuccinate lyase: purB.
- dZDP => dZTP. dZDP + ATP <=> dZTP + ADP (R12853, EC 2.7.4.6). Catalysed by nucleoside-diphosphate kinase: FCF25_05230.
- GTP => 3',5'-Cyclic GMP. GTP <=> 3',5'-Cyclic GMP + Diphosphate (R00434, EC 4.6.1.1). Catalysed by adenylate cyclase, class 2: cyaB.
- ITP => IDP. ITP + H2O <=> IDP + Orthophosphate (R00719, EC 3.6.1.73). Catalysed by inosine/xanthosine triphosphatase: FCF25_10475.
- IDP <=> ITP. ATP + IDP <=> ADP + ITP (R00722, EC 2.7.4.6). Catalysed by nucleoside-diphosphate kinase: FCF25_05230.
- ITP => IMP. ITP + H2O <=> IMP + Diphosphate (R00720, EC 3.6.1.66). Catalysed by XTP/dITP diphosphohydrolase: FCF25_00895.
- ADP-ribose => D-Ribose 5-phosphate. ADP-ribose + H2O <=> AMP + D-Ribose 5-phosphate (R01054, EC 3.6.1.13, 3.6.1.-). Catalysed by ADP-ribose diphosphatase: FCF25_00650, FCF25_02270, FCF25_03990.
- alpha-D-Ribose 1-phosphate <=> D-Ribose 5-phosphate (R01057, EC 5.4.2.2, 5.4.2.7). Catalysed by phosphomannomutase / phosphoglucomutase: glmM (FCF25_06385); phosphopentomutase: FCF25_13300.
- XTP => Xanthosine 5'-phosphate. XTP + H2O <=> Xanthosine 5'-phosphate + Diphosphate (R02720, EC 3.6.1.66). Catalysed by XTP/dITP diphosphohydrolase: FCF25_00895.
- dIDP <=> dITP. ATP + dIDP <=> ADP + dITP (R03530, EC 2.7.4.6). Catalysed by nucleoside-diphosphate kinase: FCF25_05230.
- dITP => 2'-Deoxyinosine 5'-phosphate. dITP + H2O <=> 2'-Deoxyinosine 5'-phosphate + Diphosphate (R03531, EC 3.6.1.66). Catalysed by XTP/dITP diphosphohydrolase: FCF25_00895.
- 3'-AMP => Adenosine. 3'-AMP + H2O <=> Adenosine + Orthophosphate (R01562, EC 3.1.3.6). Catalysed by 5'/3'-nucleotidase: surE.
- Guanosine 3'-phosphate => Guanosine. Guanosine 3'-phosphate + H2O <=> Guanosine + Orthophosphate (R02148, EC 3.1.3.6). Catalysed by 5'/3'-nucleotidase: surE.
- Adenylyl sulfate => P1,P4-Bis(5'-adenosyl)tetraphosphate. Adenylyl sulfate + ATP <=> Sulfate + P1,P4-Bis(5'-adenosyl)tetraphosphate (R01618, EC 2.7.7.53). Catalysed by ATP adenylyltransferase: FCF25_02835.

Other genes on the map:
- FCF25_10170: GMP synthase subunit

Modules complete in this genome:
- De novo purine biosynthesis, PRPP + glutamine => IMP (M00048)
- Adenine ribonucleotide biosynthesis, IMP => ADP,ATP (M00049)
- Deoxyribonucleotide biosynthesis, ADP/GDP/CDP/UDP => dATP/dGTP/dCTP/dUTP (M00053)
- PRPP biosynthesis, ribose-5P => PRPP (M00005)
